RNA processing > RNA modification > mRNA methylation > adenosine N6-methylation > E3 ubiquitin ligase (HAKAI)
Petunia axillaris, MapMan bin assignment (PLAZA 5.0)

Identifier: 16.5.8.1.2
Parent bin: RNA processing > RNA modification > mRNA methylation > adenosine N6-methylation

Genes assigned to this bin (1):
- Peaxi162Scf00141g00133
